A KEGG organism pathway
Organism: Hoeflea alexandrii (Prokaryotes > Bacteria > Alphaproteobacteria > Hoeflea)
The steps and any description are KEGG's general ones. This genome's genes are matched to them by orthology.
Only part of this genome's gene assignments is listed here.

[Reactions]
- Iminoaspartate => Quinolinate. Quinolinate + 2 H2O + Orthophosphate <=> Iminoaspartate + Glycerone phosphate (R04292, EC 2.5.1.72). Catalysed by quinolinate synthase: nadA (ABWH89_11420).
- Quinolinate => Nicotinate D-ribonucleotide. Nicotinate D-ribonucleotide + Diphosphate + CO2 <=> Quinolinate + 5-Phospho-alpha-D-ribose 1-diphosphate (R03348, EC 2.4.2.19). Catalysed by nicotinate-nucleotide pyrophosphorylase (carboxylating): nadC (ABWH89_11430).
- Nicotinate D-ribonucleotide => Nicotinate D-ribonucleoside. Nicotinate D-ribonucleotide + H2O <=> Nicotinate D-ribonucleoside + Orthophosphate (R03346, EC 3.1.3.5). Catalysed by 5'/3'-nucleotidase: surE (ABWH89_14465).
- Deamino-NAD+ => Nicotinate D-ribonucleotide. Deamino-NAD+ + H2O <=> AMP + Nicotinate D-ribonucleotide (R03004, EC 3.6.1.22, 3.6.1.9). Catalysed by NAD+ diphosphatase: nudC (ABWH89_02480); nucleoside triphosphate diphosphatase: mazG (ABWH89_15720).
- NAD+ => Nicotinamide D-ribonucleotide. NAD+ + H2O <=> AMP + Nicotinamide D-ribonucleotide (R00103, EC 3.6.1.22, 3.6.1.9). Catalysed by NAD+ diphosphatase: nudC; nucleoside triphosphate diphosphatase: mazG.
- NAD+ <=> NADP+. NADPH + NAD+ <=> NADP+ + NADH (R00112, EC 1.6.1.1). Catalysed by NAD(P) transhydrogenase: sthA (ABWH89_19045).
- Nicotinamide D-ribonucleotide => Nicotinamide-beta-riboside. Nicotinamide D-ribonucleotide + H2O <=> Nicotinamide-beta-riboside + Orthophosphate (R02323, EC 3.1.3.5). Catalysed by 5'/3'-nucleotidase: surE.

The pathway described above: Nicotinate and nicotinamide metabolism - Hoeflea alexandrii
KEGG pathway hoax00760
Class: Metabolism > Metabolism of cofactors and vitamins
